Organism: Lolium perenne
Source: MapMan bin assignment (PLAZA 5.0)

Genes assigned to this bin (1):
- V3.Lp_chr1_0G14092

MapMan bin: Protein homeostasis > ubiquitin-proteasome system > 26S proteasome > 20S core particle > alpha-type components > component alpha type-7
Identifier: 19.2.5.1.1.7
Parent bin: Protein homeostasis > ubiquitin-proteasome system > 26S proteasome > 20S core particle > alpha-type components
